# RNA biosynthesis > RNA polymerase II-dependent transcription > transcription co-activation > TFIId complex > component TAF14

Organism: Marchantia polymorpha
Source: MapMan bin assignment (PLAZA 5.0)

Genes assigned to this bin (1):
- Mapoly0169s0015

Identifier: 15.3.4.2.9
Parent bin: RNA biosynthesis > RNA polymerase II-dependent transcription > transcription co-activation > TFIId complex
